# Cell cycle organisation > cytokinesis > endoplasmic reticulum (ER) reorganisation

Organism: Prasinoderma coloniale
Source: MapMan bin assignment (PLAZA 5.0)

Cell cycle organisation > cytokinesis > endoplasmic reticulum (ER) reorganisation > ER-associated protein (Reticulon) (1):
- PRCOL_00003468

Cell cycle organisation > cytokinesis > endoplasmic reticulum (ER) reorganisation > ER tubulae formation factor (RHD3/RL) (1):
PRCOL_00000209

Cell cycle organisation > cytokinesis > endoplasmic reticulum (ER) reorganisation > ER body formation factor (NAIP) (1):
PRCOL_00004815

Identifier: 13.4.5
Parent bin: Cell cycle organisation > cytokinesis
Child terms with annotated genes: Cell cycle organisation > cytokinesis > endoplasmic reticulum (ER) reorganisation > ER-associated protein (Reticulon) (1); Cell cycle organisation > cytokinesis > endoplasmic reticulum (ER) reorganisation > ER tubulae formation factor (RHD3/RL) (1); Cell cycle organisation > cytokinesis > endoplasmic reticulum (ER) reorganisation > ER body formation factor (NAIP) (1)
